# Two-component system - Nitrospira tepida
KEGG pathway nti02020
Organism: Nitrospira tepida (Prokaryotes > Bacteria > Nitrospirota > Nitrospira)
Projected from a reference pathway through KEGG orthologs, so not all of it need apply to this organism.
Class: Environmental Information Processing > Signal transduction

Interactions and regulation (reference wiring, genes placed by orthology)
  Orthophosphate is linked to DNFV4_01136 [phoR] (relation type not given).
  DNFV4_01136 [phoR] activates DNFV4_01230 [phoB] and DNFV4_01249 [phoB1]/DNFV4_02476 [phoB1] by phosphorylation.
  DNFV4_01249 [phoB1]/DNFV4_02476 [phoB1] induces expression of DNFV4_01345 [phoD].
  Potassium cation activates DNFV4_04525 [kdpD].
  DNFV4_04525 [kdpD] activates DNFV4_04524 [kdpE] by phosphorylation.
  DNFV4_04524 [kdpE] induces expression of DNFV4_04528 [kdpA], DNFV4_04527 [kdpB] and DNFV4_04526 [kdpC].
  Bacitracin/Ramoplanin A2/Vancomycin is linked to DNFV4_04229 [liaS] (relation type not given).
  CO is linked to DNFV4_04417 [devS] (relation type not given).
  DNFV4_04417 [devS] activates DNFV4_04418 [devR] by phosphorylation.
  Nitric oxide is linked to DNFV4_04417 [devS] (relation type not given).
  Zinc cation/Lead is linked to DNFV4_03468 [zraS] (relation type not given).
  DNFV4_03468 [zraS] activates DNFV4_04422 [zraR] by phosphorylation.
  Nitrogen is linked to DNFV4_00285 [glnL] and DNFV4_01537 [ntrY] (relation type not given).
  DNFV4_01537 [ntrY] activates DNFV4_01538 [ntrX] by phosphorylation.
  DNFV4_01610 [atoC] group (DNFV4_01610 [atoC], DNFV4_01944 [atoC], DNFV4_03397 [atoC], DNFV4_03467 [atoC], DNFV4_04425 [atoC]) induces expression of DNFV4_00344 [ACAT]/DNFV4_00354 [ACAT].
  DNFV4_01046 [pilS]/DNFV4_01233 [pilS] activates the complex of DNFV4_01047 [pilR] + DNFV4_01692 [rpoN] by phosphorylation.
  The complex of DNFV4_01047 [pilR] + DNFV4_01692 [rpoN] induces expression of DNFV4_03620 [pilA]/DNFV4_03621 [pilA].
  Hydrogen is linked to the complex of DNFV4_01997 [hupU] + DNFV4_01998 [hupV] (relation type not given).
  DNFV4_02434 [glrK] activates the complex of DNFV4_02436 [glrR] + DNFV4_01692 [rpoN] by phosphorylation.
  The complex of DNFV4_02880 [cheA]/DNFV4_03452 [cheA] + DNFV4_03454 [mcp] + DNFV4_02878 [cheW] group (DNFV4_02878 [cheW], DNFV4_02881 [cheW], DNFV4_02882 [cheW], DNFV4_03453 [cheW]) activates DNFV4_00891 [cheY] group (DNFV4_00891 [cheY], DNFV4_01182 [cheY], DNFV4_03234 [cheY], DNFV4_03372 [cheY], DNFV4_03447 [cheY], DNFV4_03451 [cheY], DNFV4_03472 [cheY]) and DNFV4_03457 [cheB] by phosphorylation.
  DNFV4_03457 [cheB] inhibits DNFV4_03454 [mcp] by demethylation.
  DNFV4_03455 [cheR] activates DNFV4_03454 [mcp] by methylation.
  DNFV4_03424 [flgM] inhibits DNFV4_03432 [fliA].

Genes
  DNFV4_01136: Phosphate regulon sensor protein PhoR [K07636; EC 2.7.13.3]
  DNFV4_01230: Response regulator [K07657]
  DNFV4_01249: putative Response regulator [K07658]
  DNFV4_02476: Response regulator transcription factor [K07658]
  DNFV4_01345: putative Alkaline phosphatase [K01113; EC 3.1.3.1]
  DNFV4_01523: Phosphate ABC transporter, periplasmic phosphate-binding protein PstS (TC 3.A.1.7.1) [K02040]
  DNFV4_02464: Protein SphX [K02040]
  DNFV4_02469: Phosphate ABC transporter, periplasmic phosphate-binding protein PstS (TC 3.A.1.7.1) [K02040]
  DNFV4_04050: Phosphate ABC transporter, periplasmic phosphate-binding protein PstS (TC 3.A.1.7.1) [K02040]
  DNFV4_00483: putative periplasmic serine endoprotease DegP-like protein [K04771; EC 3.4.21.107]
  DNFV4_00956: HtrA protease/chaperone protein [K04771; EC 3.4.21.107]
  DNFV4_03394: putative periplasmic serine endoprotease DegP-like protein [K04771; EC 3.4.21.107]
  DNFV4_03812: multidrug efflux pump membrane fusion protein MdtA [K07799]
  DNFV4_03811: multidrug efflux pump RND permease subunit MdtB [K07788]
  DNFV4_03810: multidrug efflux pump RND permease subunit MdtC [K07789]
  DNFV4_00293: putative Co/Zn/Cd efflux system membrane fusion protein [K07798]
  DNFV4_00294: copper/silver export system RND permease [K07787]
  DNFV4_03410: Flagellin [K02406]
  DNFV4_03432: RNA polymerase sigma factor FliA [K02405]
  DNFV4_03403: Motility protein A [K02556]
  DNFV4_04525: sensor histidine kinase KdpD [K07646; EC 2.7.13.3]
  DNFV4_04524: DNA-binding transcriptional activator KdpE [K07667]
  DNFV4_04528: K(+) transporting P-type ATPase subunit KdpA [K01546]
  DNFV4_04527: K(+) transporting P-type ATPase subunit KdpB [K01547; EC 7.2.2.6]
  DNFV4_04526: K(+) transporting P-type ATPase subunit KdpC [K01548]
  DNFV4_03261: Response regulator [K07669]
  DNFV4_00001: Chromosomal replication initiator protein DnaA [K02313]
  DNFV4_04424: putative Histidine kinase [K02491; EC 2.7.13.3]
  DNFV4_02481: Malate dehydrogenase (oxaloacetate-decarboxylating) [K00027; EC 1.1.1.38]
  DNFV4_00533: putative Nitrite oxidoreductase, alpha subunit [K00370; EC 1.7.5.1, 1.7.99.-]
  DNFV4_00537: Putative Nitrite oxidoreductase, alpha subunit [K00370; EC 1.7.5.1, 1.7.99.-]
  DNFV4_03896: putative Nitrite oxidoreductase, alpha subunit [K00370; EC 1.7.5.1, 1.7.99.-]
  DNFV4_00532: putative Nitrite oxidoreductase, beta subunit [K00371; EC 1.7.5.1, 1.7.99.-]
  DNFV4_00536: putative Nitrite oxidoreductase, beta subunit [K00371; EC 1.7.5.1, 1.7.99.-]
  DNFV4_03895: putative Nitrite oxidoreductase, beta subunit [K00371; EC 1.7.5.1, 1.7.99.-]
  DNFV4_03420: Translational regulator CsrA (modular protein) [K03563]
  DNFV4_01386: Response regulator transcription factor [K07692]
  DNFV4_04229: Nitrate/nitrite sensor protein [K11617; EC 2.7.13.3]
  DNFV4_04417: HATPase_c domain-containing protein [K07682; EC 2.7.13.3]
  DNFV4_04418: DNA-binding transcriptional activator DevR/DosR [K07695]
  DNFV4_01444: hypothetical protein [K02282]
  DNFV4_01445: Type II/IV secretion system ATP hydrolase TadA/VirB11/CpaF, TadA subfamily [K02283; EC 7.4.2.8]
  DNFV4_01446: Flp pilus assembly protein TadB [K12510]
  DNFV4_01447: Type II/IV secretion system protein TadC, associated with Flp pilus assembly [K12511]
  DNFV4_01708: [Protein-PII]-UMP uridylyl-removing enzyme / [Protein-PII] uridylyltransferase [K00990; EC 2.7.7.59]
  DNFV4_00285: PAS domain-containing protein [K07708; EC 2.7.13.3]
  DNFV4_01709: glutamine synthetase [K01915; EC 6.3.1.2]
  DNFV4_01537: Histidine kinase [K13598; EC 2.7.13.3]
  DNFV4_01538: Nitrogen assimilation regulatory protein NtrX [K13599]
  DNFV4_03468: PAS domain-containing protein [K07709; EC 2.7.13.3]
  DNFV4_04422: Sigma-54-dependent Fis family transcriptional regulator [K07713]
  DNFV4_01610: Regulatory protein AtoC [K07714]
  DNFV4_01944: Regulatory protein AtoC [K07714]
  DNFV4_03397: Sigma-54-dependent Fis family transcriptional regulator [K07714]
  DNFV4_03467: Regulatory protein AtoC [K07714]
  DNFV4_04425: Transcriptional regulatory protein ZraR [K07714]
  DNFV4_00344: acetyl-CoA acetyltransferase [K00626; EC 2.3.1.9]
  DNFV4_00354: Acetyl-CoA acetyltransferase [K00626; EC 2.3.1.9]
  DNFV4_01046: Two-component sensor PilS [K02668; EC 2.7.13.3]
  DNFV4_01233: Histidine kinase [K02668; EC 2.7.13.3]
  DNFV4_01047: Regulatory protein AtoC [K02667]
  DNFV4_01692: RNA polymerase, sigma-54 (Sigma N) factor [K03092]
  DNFV4_03620: Fimbrial protein [K02650]
  DNFV4_03621: hypothetical protein [K02650]
  DNFV4_02434: putative sensor-like histidine kinase YfhK [K07711; EC 2.7.13.3]
  DNFV4_02436: DNA-binding transcriptional activator GlrR [K07715]
  DNFV4_01997: [NiFe] hydrogenase small subunit [K23548; EC 1.12.99.6]
  DNFV4_01998: [NiFe] hydrogenase large subunit [K23549; EC 1.12.99.6]
  DNFV4_01995: Hydrogenase transcriptional regulatory protein HoxA [K19641]
  DNFV4_03455: chemotaxis protein methyltransferase [K00575; EC 2.1.1.80]
  DNFV4_03454: putative Methyl-accepting chemotaxis protein [K03406]
  DNFV4_02878: Positive regulator of CheA protein activity (CheW) [K03408]
  DNFV4_02881: hypothetical protein [K03408]
  DNFV4_02882: CheW-like domain-containing protein [K03408]
  DNFV4_03453: chemotaxis protein CheW [K03408]
  DNFV4_02880: Histidine kinase [K03407; EC 2.7.13.3]
  DNFV4_03452: Chemotaxis protein CheA [K03407; EC 2.7.13.3]
  DNFV4_00891: putative Response regulator [K03413]
  DNFV4_01182: putative Response regulator, CheY-like (Modular protein) [K03413]
  DNFV4_03234: putative Response regulator, CheY-like [K03413]
  DNFV4_03372: Response regulator [K03413]
  DNFV4_03447: chemotaxis protein CheY [K03413]
  DNFV4_03451: Chemotaxis regulator - transmits chemoreceptor signals to flagelllar motor components CheY [K03413]
  DNFV4_03472: Response regulator [K03413]
  DNFV4_03457: protein-glutamate methylesterase/protein glutamine deamidase [K03412; EC 3.1.1.61, 3.5.1.44]
  DNFV4_02879: putative Methyl-accepting chemotaxis protein [K02660]
  DNFV4_02877: putative Chemotaxis regulator CheY [K11523]
  DNFV4_02069: putative Regulatory protein Crp [K10914]
  DNFV4_02073: putative Regulatory protein Crp [K10914]
  DNFV4_02140: Crp/Fnr family transcriptional regulator [K10914]
  DNFV4_03839: Transcriptional regulator [K10914]
  DNFV4_01161: putative Quinol-cytochrome c reductase, cytochrome b subunit [K00412]
  DNFV4_01923: putative cytochrome c oxidase, fused subunits I, II, and III (modular protein) [K15862; EC 7.1.1.9]
  DNFV4_01467: Cytochrome bd oxidase, subunit I [K00425; EC 7.1.1.7]
  DNFV4_03268: Cytochrome bd quinol oxidase, subunit I [K00425; EC 7.1.1.7]
  DNFV4_01163: hypothetical protein [K00425; EC 7.1.1.7]
  DNFV4_03343: hypothetical protein [K00425; EC 7.1.1.7]
  DNFV4_01468: Cytochrome bd oxidase, subunit II [K00426; EC 7.1.1.7]
  DNFV4_03269: Cytochrome bd oxidase subunit II [K00426; EC 7.1.1.7]
  DNFV4_01963: putative outer membrane protein TolC [K12340]
  DNFV4_03278: putative Outer membrane efflux protein [K12340]
  DNFV4_02681: hypothetical protein [K01991]
  DNFV4_03018: Capsule polysaccharide export protein [K01991]
  DNFV4_03019: Capsule polysaccharide export protein [K01991]
  DNFV4_02987: UDP-N-acetylglucosamine 2-epimerase [K01791; EC 5.1.3.14]
  DNFV4_00696: putative FecR, ferric citrate sensor [K07165]
  DNFV4_00701: putative Anti-FecI sigma factor, FecR [K07165]
  DNFV4_00706: Iron dicitrate transporter FecR [K07165]
  DNFV4_00709: FecR, iron siderophore sensor protein [K07165]
  DNFV4_00713: Inner membrane sensor protein [K07165]
  DNFV4_00721: Iron dicitrate transport regulator FecR [K07165]
  DNFV4_00730: putative Iron dicitrate transmembrane sensor FecR [K07165]
  DNFV4_03424: Negative regulator of flagellin synthesis [K02398]
